Pathway: Citrate cycle (TCA cycle) - Sphingomonas panacis
KEGG pathway span00020
Organism: Sphingomonas panacis (Prokaryotes > Bacteria > Alphaproteobacteria > Sphingomonas)
The steps and any description are KEGG's general ones. This genome's genes are matched to them by orthology.
Class: Metabolism > Carbohydrate metabolism

The citrate cycle (TCA cycle, Krebs cycle) is an important aerobic pathway for the final steps of the oxidation of carbohydrates and fatty acids. The cycle starts with acetyl-CoA, the activated form of acetate, derived from glycolysis and pyruvate oxidation for carbohydrates and from beta oxidation of fatty acids. The two-carbon acetyl group in acetyl-CoA is transferred to the four-carbon compound of oxaloacetate to form the six-carbon compound of citrate. In a series of reactions two carbons in citrate are oxidized to CO2 and the reaction pathway supplies NADH for use in the oxidative phosphorylation and other metabolic processes. The pathway also supplies important precursor metabolites including 2-oxoglutarate. At the end of the cycle the remaining four-carbon part is transformed back to oxaloacetate. According to the genome sequence data, many organisms seem to lack genes for the full cycle, but contain genes for specific segments.

## Citrate cycle (TCA cycle, Krebs cycle) (module M00009, complete in this genome)
1) Acetyl-CoA + Oxaloacetate <=> Citrate. Citrate + CoA <=> Acetyl-CoA + H2O + Oxaloacetate (R00351, EC 2.3.3.1, 2.3.3.5). Catalysed by citrate synthase: gltA (AWL63_21200); 2-methylcitrate synthase: AWL63_20180.
2) Citrate <=> Isocitrate. Citrate <=> cis-Aconitate + H2O (R01325, EC 4.2.1.3). Catalysed by aconitate hydratase: AWL63_12120. Then: Isocitrate <=> cis-Aconitate + H2O (R01900, EC 4.2.1.3). Catalysed by aconitate hydratase: AWL63_12120. Alternatively: Citrate <=> Isocitrate (R01324, EC 4.2.1.3). Catalysed by aconitate hydratase: AWL63_12120.
3) Isocitrate => 2-Oxoglutarate. Isocitrate + NADP+ <=> Oxalosuccinate + NADPH + H+ (R01899, EC 1.1.1.42). Catalysed by isocitrate dehydrogenase: AWL63_15275. Then: Oxalosuccinate <=> 2-Oxoglutarate + CO2 (R00268, EC 1.1.1.42). Catalysed by isocitrate dehydrogenase: AWL63_15275. Alternatively: Isocitrate + NADP+ <=> 2-Oxoglutarate + CO2 + NADPH + H+ (R00267, EC 1.1.1.42). Catalysed by isocitrate dehydrogenase: AWL63_15275.
4) 2-Oxoglutarate + Enzyme N6-(lipoyl)lysine => [Dihydrolipoyllysine-residue succinyltransferase] S-succinyldihydrolipoyllysine. 2-Oxoglutarate + Thiamin diphosphate <=> 3-Carboxy-1-hydroxypropyl-ThPP + CO2 (R00621, EC 1.2.4.2). Catalysed by 2-oxoglutarate dehydrogenase E1 component: sucA (AWL63_01965). Then: 3-Carboxy-1-hydroxypropyl-ThPP + Enzyme N6-(lipoyl)lysine <=> [Dihydrolipoyllysine-residue succinyltransferase] S-succinyldihydrolipoyllysine + Thiamin diphosphate (R03316, EC 1.2.4.2). Catalysed by 2-oxoglutarate dehydrogenase E1 component: sucA. Alternatively: 2-Oxoglutarate + Enzyme N6-(lipoyl)lysine <=> [Dihydrolipoyllysine-residue succinyltransferase] S-succinyldihydrolipoyllysine + CO2 (R01700, EC 1.2.4.2). Catalysed by 2-oxoglutarate dehydrogenase E1 component: sucA.
5) [Dihydrolipoyllysine-residue succinyltransferase] S-succinyldihydrolipoyllysine <=> Succinyl-CoA + Enzyme N6-(dihydrolipoyl)lysine. Succinyl-CoA + Enzyme N6-(dihydrolipoyl)lysine <=> CoA + [Dihydrolipoyllysine-residue succinyltransferase] S-succinyldihydrolipoyllysine (R02570, EC 2.3.1.61). Catalysed by 2-oxoglutarate dehydrogenase E2 component (dihydrolipoamide succinyltransferase): AWL63_01960.
6) Enzyme N6-(dihydrolipoyl)lysine <=> Enzyme N6-(lipoyl)lysine. Enzyme N6-(dihydrolipoyl)lysine + NAD+ <=> Enzyme N6-(lipoyl)lysine + NADH + H+ (R07618, EC 1.8.1.4). Catalysed by dihydrolipoyl dehydrogenase: AWL63_01955, AWL63_12505.
7) Succinyl-CoA <=> Succinate. ATP + Succinate + CoA <=> ADP + Orthophosphate + Succinyl-CoA (R00405, EC 6.2.1.5). Catalysed by succinyl-CoA synthetase alpha subunit: AWL63_01970; succinyl-CoA synthetase beta subunit: sucC (AWL63_05680). Alternatively: Succinyl-CoA + Acetate <=> Acetyl-CoA + Succinate (R10343, EC 2.8.3.18). Catalysed by succinyl-CoA:acetate CoA-transferase: AWL63_05380, AWL63_23025.
8) Succinate <=> Fumarate. Quinone + Succinate <=> Hydroquinone + Fumarate (R02164, EC 1.3.5.1). Catalysed by succinate dehydrogenase flavoprotein subunit: AWL63_02025; succinate dehydrogenase iron-sulfur subunit: AWL63_01995; succinate dehydrogenase cytochrome b subunit: AWL63_02015; succinate dehydrogenase membrane anchor subunit: AWL63_02020.
9) Fumarate <=> (S)-Malate. (S)-Malate <=> Fumarate + H2O (R01082, EC 4.2.1.2). Catalysed by fumarate hydratase, class I: AWL63_09205; fumarate hydratase, class II: AWL63_11120.
10) (S)-Malate <=> Oxaloacetate. (S)-Malate + NAD+ <=> Oxaloacetate + NADH + H+ (R00342, EC 1.1.1.37). Catalysed by malate dehydrogenase: AWL63_01975.

## Pyruvate oxidation, pyruvate => acetyl-CoA (module M00307, complete in this genome)
1) Pyruvate + Thiamin diphosphate => 2-(alpha-Hydroxyethyl)thiamine diphosphate. Pyruvate + Thiamin diphosphate <=> 2-(alpha-Hydroxyethyl)thiamine diphosphate + CO2 (R00014, EC 1.2.4.1). Catalysed by pyruvate dehydrogenase E1 component subunit alpha: AWL63_13950, AWL63_20105; pyruvate dehydrogenase E1 component subunit beta: AWL63_13955.
2) 2-(alpha-Hydroxyethyl)thiamine diphosphate + Enzyme N6-(lipoyl)lysine <=> [Dihydrolipoyllysine-residue acetyltransferase] S-acetyldihydrolipoyllysine + Thiamin diphosphate (R03270, EC 1.2.4.1). Catalysed by pyruvate dehydrogenase E1 component subunit alpha: AWL63_13950, AWL63_20105; pyruvate dehydrogenase E1 component subunit beta: AWL63_13955.
3) [Dihydrolipoyllysine-residue acetyltransferase] S-acetyldihydrolipoyllysine <=> Acetyl-CoA + Enzyme N6-(dihydrolipoyl)lysine. Acetyl-CoA + Enzyme N6-(dihydrolipoyl)lysine <=> CoA + [Dihydrolipoyllysine-residue acetyltransferase] S-acetyldihydrolipoyllysine (R02569, EC 2.3.1.12). Catalysed by pyruvate dehydrogenase E2 component (dihydrolipoyllysine-residue acetyltransferase): AWL63_12490.
- Alternative to steps 1-3: Pyruvate => Acetyl-CoA. Pyruvate + CoA + NAD+ <=> Acetyl-CoA + CO2 + NADH + H+ (R00209, EC 1.2.1.104). Catalysed by pyruvate dehydrogenase E1 component subunit alpha: AWL63_13950, AWL63_20105; pyruvate dehydrogenase E1 component subunit beta: AWL63_13955; dihydrolipoyl dehydrogenase: AWL63_01955, AWL63_12505; pyruvate dehydrogenase E2 component (dihydrolipoyllysine-residue acetyltransferase): AWL63_12490.
4) Enzyme N6-(dihydrolipoyl)lysine <=> Enzyme N6-(lipoyl)lysine. Reaction R07618 (AWL63_01955, AWL63_12505), as in step 6 of module M00009.

## Further reactions
- Oxaloacetate => Phosphoenolpyruvate. ATP + Oxaloacetate <=> ADP + Phosphoenolpyruvate + CO2 (R00341, EC 4.1.1.49). Catalysed by phosphoenolpyruvate carboxykinase (ATP): AWL63_14340.

## Compounds on the reference map, across all species
Pyruvate; Acetyl-CoA; 2-Oxoglutarate; Oxaloacetate; Succinate; Thiamin diphosphate; Phosphoenolpyruvate; Succinyl-CoA; Fumarate; (S)-Malate; Citrate; Isocitrate; cis-Aconitate; 2-(alpha-Hydroxyethyl)thiamine diphosphate; Oxalosuccinate; 3-Carboxy-1-hydroxypropyl-ThPP; Enzyme N6-(lipoyl)lysine; Enzyme N6-(dihydrolipoyl)lysine; [Dihydrolipoyllysine-residue succinyltransferase] S-succinyldihydrolipoyllysine; [Dihydrolipoyllysine-residue acetyltransferase] S-acetyldihydrolipoyllysine

## Modules complete in this genome
- Citrate cycle, first carbon oxidation, oxaloacetate => 2-oxoglutarate (M00010)
- Citrate cycle, second carbon oxidation, 2-oxoglutarate => oxaloacetate (M00011)
- Gluconeogenesis, oxaloacetate => fructose-6P (M00003)
- Citrate cycle (TCA cycle, Krebs cycle) (M00009)
- Pyruvate oxidation, pyruvate => acetyl-CoA (M00307)
- Methylcitrate cycle (M00982)

## Related pathways
- Glycolysis / Gluconeogenesis; Ascorbate and aldarate metabolism; Fatty acid biosynthesis; Fatty acid degradation; Oxidative phosphorylation; Arginine biosynthesis; Alanine, aspartate and glutamate metabolism; Valine, leucine and isoleucine degradation; Tyrosine metabolism; D-Amino acid metabolism; Glyoxylate and dicarboxylate metabolism
